Myo-inositol degradation into D-glucuronate in Lucilia cuprina

Class: Polyol metabolism. Proteins placed by automatic annotation (unreviewed entries).

Sub-pathway: D-glucuronate from myo-inositol
Step 1 of 1: inositol oxygenase (EC 1.13.99.1). Genes: FF38_03727 (A0A0L0BXQ2)
  myo-inositol + O2 = D-glucuronate + H2O + H(+) [RHEA:23696]
